DUMP biosynthesis in Panicum hallii var. hallii

Class: Pyrimidine metabolism. Proteins placed by automatic annotation (unreviewed entries).

Sub-pathway: dUMP from dCTP (dUTP route)
Step 2 of 2: dUTP diphosphatase (EC 3.6.1.23). Genes: GQ55_9G137100 (A0A2T7C2S4), GQ55_9G637200 (A0A2T7CIF9)
  dUTP + H2O = dUMP + diphosphate + H(+) [RHEA:10248]
